Pathway: Polyketide sugar unit biosynthesis - Nocardioides baekrokdamisoli
KEGG pathway nbe00523
Organism: Nocardioides baekrokdamisoli (Prokaryotes > Bacteria > Actinomycetota > Nocardioides)
Genes are placed on KEGG's reference pathway by orthology. The organism may not use every step.
Class: Metabolism > Metabolism of terpenoids and polyketides

## dTDP-L-Rha biosynthesis, Glc-1P => dTDP-L-Rha (module M00793, complete in this genome)
(1) D-Glucose 1-phosphate => dTDP-glucose. dTTP + D-Glucose 1-phosphate <=> Diphosphate + dTDP-glucose (R02328, EC 2.7.7.24). Catalysed by glucose-1-phosphate thymidylyltransferase: Back2_13500.
(2) dTDP-glucose => dTDP-4-oxo-6-deoxy-D-glucose. dTDP-glucose <=> dTDP-4-oxo-6-deoxy-D-glucose + H2O (R06513, EC 4.2.1.46). Catalysed by dTDP-glucose 4,6-dehydratase: Back2_13510.
(3) dTDP-4-oxo-6-deoxy-D-glucose <=> dTDP-4-dehydro-beta-L-rhamnose (R06514, EC 5.1.3.13). Catalysed by dTDP-4-dehydrorhamnose 3,5-epimerase/reductase: Back2_13530.
(4) dTDP-4-dehydro-beta-L-rhamnose => dTDP-L-rhamnose. dTDP-L-rhamnose + NADP+ <=> dTDP-4-dehydro-beta-L-rhamnose + NADPH + H+ (R02777, EC 1.1.1.133). Catalysed by dTDP-4-dehydrorhamnose 3,5-epimerase/reductase: Back2_13530.

## Compounds on the reference map, across all species
D-Glucose 1-phosphate; dTDP-4-dehydro-beta-L-rhamnose; dTDP-glucose; dTDP-6-deoxy-beta-L-talose; dTDP-L-rhamnose; dTDP-4-amino-4,6-dideoxy-D-glucose; dTDP-D-glucuronate; dTDP-3,4-dioxo-2,6-dideoxy-D-glucose; dTDP-D-fucose; dTDP-4-dimethylamino-4,6-dideoxy-5-C-methyl-D-allose; dTDP-4-oxo-5-C-methyl-L-rhamnose; dTDP-4-amino-4,6-dideoxy-5-C-methyl-D-allose; dTDP-4-oxo-6-deoxy-D-glucose; dTDP-3-oxo-6-deoxy-D-glucose; dTDP-3-oxo-4,6-dideoxy-D-glucose; dTDP-3-amino-3,4,6-trideoxy-D-glucose; dTDP-D-desosamine; dTDP-6-deoxy-D-allose; dTDP-3-methyl-4-oxo-2,6-dideoxy-L-allose; dTDP-L-mycarose; Maltol; dTDP-L-megosamine; dTDP-L-olivose; dTDP-L-oleandrose; dTDP-4-oxo-2,6-dideoxy-D-glucose; dTDP-3-amino-3,6-dideoxy-D-glucose; dTDP-4-oxo-6-deoxy-D-allose; dTDP-4-oxo-2,6-dideoxy-L-mannose; dTDP-4-oxo-2,6-dideoxy-D-allose; dTDP-D-mycaminose; dTDP-3-amino-2,3,6-trideoxy-4-keto-D-glucose; dTDP-5-dimethyl-L-lyxose; dTDP-3-oxo-2,6-dideoxy-D-glucose; dTDP-2,6-dideoxy-D-kanosamine; dTDP-D-angolosamine; dTDP-4-oxo-2,3,6-trideoxy-D-glucose; dTDP-4-amino-2,3,4,6-tetradeoxy-D-glucose; dTDP-D-forosamine; dTDP-3-methyl-4-oxo-2,6-dideoxy-D-glucose; dTDP-3-amino-3,6-dideoxy-alpha-D-galactopyranose; dTDP-3-dimethylamino-3,6-dideoxy-alpha-D-galactopyranose; dTDP-3-dehydro-6-deoxy-alpha-D-galactopyranose; dTDP-3-acetamido-3,6-dideoxy-alpha-D-galactopyranose; dTDP-alpha-D-fucofuranose; dTDP-3-O-methyl-4-oxo-2,6-dideoxy-L-mannose; dTDP-3-N,N-dimethylamino-2,3,6-trideoxy-4-keto-D-glucose; dTDP-3-N,N-dimethylamino-4-oxo-2,3,6-trideoxy-L-allose; dTDP-4-hydroxyamino-4,6-dideoxy-alpha-D-glucose; dTDP-4-deoxy-4-thio-alpha-D-digitoxose; dTDP-3-O-methyl-beta-L-rhamnose; dTDP-4-oxo-alpha-D-xylose; dTDP-4-oxo-2-deoxy-alpha-D-pentos-2-ene; dTDP-4-oxo-2-deoxy-beta-L-xylose; dTDP-4-amino-2,4-dideoxy-beta-L-xylose; dTDP-4-methylamino-2,4-dideoxy-beta-L-xylose; dTDP-4-ethylamino-3-O-methyl-2,4-dideoxy-L-threo-pentopyranose; dTDP-3-methyl-4-oxo-alpha-D-ribopyranose; dTDP-madurosamine

## Modules complete in this genome
dTDP-L-Rha biosynthesis, Glc-1P => dTDP-L-Rha (M00793)

## Related pathways
Novobiocin biosynthesis; Amino sugar and nucleotide sugar metabolism; Streptomycin biosynthesis
